Organism: Chlamydomonas reinhardtii
Source: MapMan bin assignment (PLAZA 5.0)

Auxin transporter (2):
CHLRE_16g680200v5, CHLRE_13g564850v5

MapMan bin: Solute transport > carrier-mediated transport > BART superfamily > AEC family
Identifier: 24.2.5.2
Parent bin: Solute transport > carrier-mediated transport > BART superfamily
Child terms with annotated genes: Solute transport > carrier-mediated transport > BART superfamily > AEC family > auxin transporter (PILS) (2)
